Coenzyme A biosynthesis in Aeromonas salmonicida subsp. pectinolytica 34mel

Class: Cofactor biosynthesis. Proteins placed by automatic annotation (unreviewed entries).

Sub-pathway: CoA from (R)-pantothenate
Step 1 of 5: pantothenate kinase (EC 2.7.1.33). Genes: coaA (Asalp_42160, T0PAF6)
  (R)-pantothenate + ATP = (R)-4'-phosphopantothenate + ADP + H(+) [RHEA:16373]
Step 3 of 5: phosphopantothenoylcysteine decarboxylase (EC 4.1.1.36); phosphopantothenate--cysteine ligase (CTP) (EC 6.3.2.5). Genes: coaBC (Asalp_00720, T0QLT5)
  N-[(R)-4-phosphopantothenoyl]-L-cysteine + H(+) = (R)-4'-phosphopantetheine + CO2 [RHEA:16793]
  (R)-4'-phosphopantothenate + L-cysteine + CTP = N-[(R)-4-phosphopantothenoyl]-L-cysteine + CMP + diphosphate + H(+) [RHEA:19397]
Step 4 of 5: pantetheine-phosphate adenylyltransferase (EC 2.7.7.3). Genes: coaD (Asalp_00800, T0PJH9)
  (R)-4'-phosphopantetheine + ATP + H(+) = 3'-dephospho-CoA + diphosphate [RHEA:19801]
Step 5 of 5: dephospho-CoA kinase (EC 2.7.1.24). Genes: coaE (Asalp_40430, T0PHA7)
  3'-dephospho-CoA + ATP = ADP + CoA + H(+) [RHEA:18245]
